Amino acid metabolism > amino acid racemization > PLP-independent amino acid racemase
Lonicera japonica, MapMan bin assignment (PLAZA 5.0)

Identifier: 4.3.2
Parent bin: Amino acid metabolism > amino acid racemization

Genes assigned to this bin (1):
- Lj2A1175T53
